MapMan bin: Lipid metabolism > fatty acid biosynthesis > acetyl-CoA generation > plastidial pyruvate dehydrogenase complex > E1 pyruvate dehydrogenase subcomplex > subunit beta
Species: Brassica napus
Database: MapMan bin assignment (PLAZA 5.0)
Identifier: 5.1.2.2.1.2
Parent bin: Lipid metabolism > fatty acid biosynthesis > acetyl-CoA generation > plastidial pyruvate dehydrogenase complex > E1 pyruvate dehydrogenase subcomplex

Genes assigned to this bin (4):
- A09p36380
- A08p24700
- C03p76400
- C05p28950
